One subsystem of AGORA2 Campylobacter rectus RM3267, a genome-scale metabolic model of Campylobacter rectus RM3267, version 2.01: 3 reactions and 2 genes.

1. ATP:(R)-Glycerate 3-Phosphotransferase Ec:2.7.1.31
   ATP + D-glycerate → 3-Phospho-D-glycerate + ADP + H+  (cytosol)
   Genes: g.2258.peg.749

2. Isocitrate:NADP+ Oxidoreductase (Decarboxylating) Ec:1.1.1.42
   Isocitrate + NADP+ ⇌ oxalatosuccinate(3-) + H+ + NADPH  (cytosol)
   Genes: g.2258.peg.862

3. Oxalosuccinate:NADP+ Oxidoreductase (Decarboxylating) Ec:1.1.1.42
   oxalatosuccinate(3-) + H+ → 2-Oxoglutarate + CO2  (cytosol)
   Genes: g.2258.peg.862

Genes: g.2258.peg.862, g.2258.peg.749

Subsystem: Unassigned